Pathway: Naphthalene degradation - Paraburkholderia pallida
KEGG pathway ppai00626
Organism: Paraburkholderia pallida (Prokaryotes > Bacteria > Betaproteobacteria > Paraburkholderia)
Genes are placed on KEGG's reference pathway by orthology. The organism may not use every step.
Class: Metabolism > Xenobiotics biodegradation and metabolism

## Salicylate degradation, salicylate => gentisate (module M00638, complete in this genome)
(1) Salicylate => 2,5-Dihydroxybenzoate. Salicylate + NADH + Oxygen + H+ <=> 2,5-Dihydroxybenzoate + NAD+ + H2O (R07709, EC 1.14.13.172). Catalysed by naphthalene 1,2-dioxygenase ferredoxin component: E1956_31985, E1956_38430; naphthalene 1,2-dioxygenase ferredoxin reductase component: E1956_38415; salicylate 5-hydroxylase large subunit: E1956_38420; salicylate 5-hydroxylase small subunit: E1956_38425. Alternatively: Salicylate + NADPH + Oxygen + H+ <=> 2,5-Dihydroxybenzoate + NADP+ + H2O (R07710, EC 1.14.13.172). Catalysed by naphthalene 1,2-dioxygenase ferredoxin component: E1956_31985, E1956_38430; naphthalene 1,2-dioxygenase ferredoxin reductase component: E1956_38415; salicylate 5-hydroxylase large subunit: E1956_38420; salicylate 5-hydroxylase small subunit: E1956_38425.

## Further reactions
Naphthalene => cis-1,2-Dihydronaphthalene-1,2-diol. Naphthalene + Oxygen + NADH + H+ <=> cis-1,2-Dihydronaphthalene-1,2-diol + NAD+ (R02968, EC 1.14.12.12). Catalysed by naphthalene 1,2-dioxygenase ferredoxin component: E1956_31985, E1956_38430; naphthalene 1,2-dioxygenase ferredoxin reductase component: E1956_38415.
1-Methylnaphthalene => cis-1,2-Dihydroxy-1,2-dihydro-8-methylnaphthalene. 1-Methylnaphthalene + Oxygen + NADH + H+ <=> cis-1,2-Dihydroxy-1,2-dihydro-8-methylnaphthalene + NAD+ (R06909, EC 1.14.12.12). Catalysed by naphthalene 1,2-dioxygenase ferredoxin component: E1956_31985, E1956_38430; naphthalene 1,2-dioxygenase ferredoxin reductase component: E1956_38415.
1-Hydroxymethylnaphthalene => 1-Naphthaldehyde. 1-Hydroxymethylnaphthalene + NAD+ <=> 1-Naphthaldehyde + NADH + H+ (R06917, EC 1.1.1.1). Catalysed by alcohol dehydrogenase: E1956_16650, E1956_23840, E1956_35750; S-(hydroxymethyl)glutathione dehydrogenase / alcohol dehydrogenase: E1956_30585, E1956_43980; alcohol dehydrogenase, propanol-preferring: adhP (E1956_21395).
(2-Naphthyl)methanol => 2-Naphthaldehyde. (2-Naphthyl)methanol + NAD+ <=> 2-Naphthaldehyde + NADH + H+ (R06927, EC 1.1.1.1). Catalysed by alcohol dehydrogenase: E1956_16650, E1956_23840, E1956_35750; S-(hydroxymethyl)glutathione dehydrogenase / alcohol dehydrogenase: E1956_30585, E1956_43980; alcohol dehydrogenase, propanol-preferring: adhP.
(2-Naphthyl)methanol => cis-1,2-Dihydroxy-1,2-dihydro-7-hydroxymethylnaphthalene. (2-Naphthyl)methanol + Oxygen + NADH + H+ <=> cis-1,2-Dihydroxy-1,2-dihydro-7-hydroxymethylnaphthalene + NAD+ (R06930, EC 1.14.12.12). Catalysed by naphthalene 1,2-dioxygenase ferredoxin component: E1956_31985, E1956_38430; naphthalene 1,2-dioxygenase ferredoxin reductase component: E1956_38415.
2-Methylnaphthalene => cis-1,2-Dihydroxy-1,2-dihydro-7-methylnaphthalene. 2-Methylnaphthalene + Oxygen + NADH + H+ <=> cis-1,2-Dihydroxy-1,2-dihydro-7-methylnaphthalene + NAD+ (R06937, EC 1.14.12.12). Catalysed by naphthalene 1,2-dioxygenase ferredoxin component: E1956_31985, E1956_38430; naphthalene 1,2-dioxygenase ferredoxin reductase component: E1956_38415.

## Modules complete in this genome
Salicylate degradation, salicylate => gentisate (M00638)
